Haecon_GEMv03 (haecon-GEM): Fatty acid activation (cytosolic)
Organism: Haemonchus contortus
67 reactions and 5 genes.

1. Butanoate:CoA ligase (AMP-forming), EC 6.2.1.2
   ATP + butyrate + CoA → AMP + butyryl-CoA + PPi  (cytosol)
   Genes: V3C99_019068

2. MAR00165, EC 6.2.1.2
   ATP + CoA + valeric acid → AMP + pentanoyl-CoA + PPi  (cytosol)
   Genes: V3C99_019068

3. MAR00168, EC 6.2.1.2
   ATP + CoA + hexanoic acid → AMP + hexanoyl-CoA + PPi  (cytosol)
   Genes: V3C99_019068

4. MAR00171, EC 6.2.1.2
   ATP + CoA + heptylic acid → AMP + heptanoyl-CoA + PPi  (cytosol)
   Genes: V3C99_019068

5. MAR00174, EC 6.2.1.2
   ATP + CoA + octanoic acid → AMP + octanoyl-CoA + PPi  (cytosol)
   Genes: V3C99_019068

6. MAR00177, EC 6.2.1.2
   ATP + CoA + nonanoic acid → AMP + nonanoyl-CoA + PPi  (cytosol)
   Genes: V3C99_019068

7. MAR00180, EC 6.2.1.2
   ATP + CoA + decanoic acid → AMP + decanoyl-CoA + PPi  (cytosol)
   Genes: V3C99_019068

8. MAR00184, EC 6.2.1.2
   ATP + CoA + undecylic acid → AMP + PPi + undecanoyl-CoA  (cytosol)
   Genes: V3C99_019068

9. MAR00188, EC 6.2.1.3
   ATP + CoA + lauric acid → AMP + lauroyl-CoA + PPi  (cytosol)
   Genes: V3C99_001177 or V3C99_008910 or V3C99_019229

10. MAR00192, EC 6.2.1.3
   ATP + CoA + tridecylic acid → AMP + PPi + tridecanoyl-CoA  (cytosol)
   Genes: V3C99_001177 or V3C99_008910 or V3C99_019229

11. MAR00196, EC 6.2.1.3
   ATP + CoA + myristic acid → AMP + myristoyl-CoA + PPi  (cytosol)
   Genes: V3C99_001177 or V3C99_008910 or V3C99_019229

12. MAR00200, EC 6.2.1.3
   (9E)-tetradecenoic acid + ATP + CoA → (9E)-tetradecenoyl-CoA + AMP + PPi  (cytosol)
   Genes: V3C99_001177 or V3C99_008910 or V3C99_019229

13. MAR00204, EC 6.2.1.3
   (7Z)-tetradecenoic acid + ATP + CoA → (7Z)-tetradecenoyl-CoA + AMP + PPi  (cytosol)
   Genes: V3C99_001177 or V3C99_008910 or V3C99_019229

14. MAR00209, EC 6.2.1.3
   ATP + CoA + physeteric acid → 5-tetradecenoyl-CoA + AMP + PPi  (cytosol)
   Genes: V3C99_001177 or V3C99_008910 or V3C99_019229

15. MAR00213, EC 6.2.1.3
   ATP + CoA + pentadecylic acid → AMP + pentadecanoyl-CoA + PPi  (cytosol)
   Genes: V3C99_001177 or V3C99_008910 or V3C99_019229

16. Palmitate:CoA ligase (AMP-forming), EC 6.2.1.3
   ATP + CoA + palmitate → AMP + palmitoyl-CoA + PPi  (cytosol)
   Genes: V3C99_001177 or V3C99_008910 or V3C99_019229
   Evidence: PMID 8584017, 10548543, 17379924, 17681178

17. MAR00226, EC 6.2.1.3
   ATP + CoA + palmitolate → AMP + palmitoleoyl-CoA + PPi  (cytosol)
   Genes: V3C99_001177 or V3C99_008910 or V3C99_019229
   Evidence: PMID 8584017, 9784915, 10479480

18. MAR00233, EC 6.2.1.3
   7-palmitoleic acid + ATP + CoA → 7-hexadecenoyl-CoA + AMP + PPi  (cytosol)
   Genes: V3C99_001177 or V3C99_008910 or V3C99_019229

19. MAR00237, EC 6.2.1.3
   ATP + CoA + margaric acid → AMP + heptadecanoyl-CoA + PPi  (cytosol)
   Genes: V3C99_001177 or V3C99_008910 or V3C99_019229

20. MAR00241, EC 6.2.1.3
   (10Z)-heptadecenoic acid + ATP + CoA → (10Z)-heptadecenoyl-CoA + AMP + PPi  (cytosol)
   Genes: V3C99_001177 or V3C99_008910 or V3C99_019229

21. MAR00245, EC 6.2.1.3
   9-heptadecylenic acid + ATP + CoA → 9-heptadecenoyl-CoA + AMP + PPi  (cytosol)
   Genes: V3C99_001177 or V3C99_008910 or V3C99_019229

22. MAR00249, EC 6.2.1.3
   ATP + CoA + stearate → AMP + PPi + stearoyl-CoA  (cytosol)
   Genes: V3C99_001177 or V3C99_008910 or V3C99_017659 or V3C99_019229
   Evidence: PMID 8584017

23. MAR00255, EC 6.2.1.3
   (13Z)-octadecenoic acid + ATP + CoA → (13Z)-octadecenoyl-CoA + AMP + PPi  (cytosol)
   Genes: V3C99_001177 or V3C99_008910 or V3C99_019229

24. MAR00259, EC 6.2.1.3
   ATP + cis-vaccenic acid + CoA → AMP + cis-vaccenoyl-CoA + PPi  (cytosol)
   Genes: V3C99_001177 or V3C99_008910 or V3C99_019229

25. MAR00263, EC 6.2.1.3
   ATP + CoA + oleate → AMP + oleoyl-CoA + PPi  (cytosol)
   Genes: V3C99_001177 or V3C99_008910 or V3C99_019229
   Evidence: PMID 8584017

26. MAR00267, EC 6.2.1.3
   ATP + CoA + elaidate → (9E)-octadecenoyl-CoA + AMP + PPi  (cytosol)
   Genes: V3C99_001177 or V3C99_008910 or V3C99_019229

27. MAR00271, EC 6.2.1.3
   (7Z)-octadecenoic acid + ATP + CoA → (13Z)-octadecenoyl-CoA + AMP + PPi  (cytosol)
   Genes: V3C99_001177 or V3C99_008910 or V3C99_019229

28. MAR00275, EC 6.2.1.3
   (6Z,9Z)-octadecadienoic acid + ATP + CoA → (6Z,9Z)-octadecadienoyl-CoA + AMP + PPi  (cytosol)
   Genes: V3C99_001177 or V3C99_008910 or V3C99_019229

29. MAR00279, EC 6.2.1.3
   ATP + CoA + nonadecylic acid → AMP + nonadecanoyl-CoA + PPi  (cytosol)
   Genes: V3C99_001177 or V3C99_008910 or V3C99_019229

30. MAR00283, EC 6.2.1.3
   ATP + CoA + eicosanoate → AMP + eicosanoyl-CoA + PPi  (cytosol)
   Genes: V3C99_001177 or V3C99_008910 or V3C99_019229

31. MAR00289, EC 6.2.1.3
   (13Z)-eicosenoic acid + ATP + CoA → (13Z)-eicosenoyl-CoA + AMP + PPi  (cytosol)
   Genes: V3C99_001177 or V3C99_008910 or V3C99_019229

32. MAR00293, EC 6.2.1.3
   ATP + cis-gondoic acid + CoA → (11Z)-eicosenoyl-CoA + AMP + PPi  (cytosol)
   Genes: V3C99_001177 or V3C99_008910 or V3C99_019229

33. MAR00297, EC 6.2.1.3
   9-eicosenoic acid + ATP + CoA → 9-eicosenoyl-CoA + AMP + PPi  (cytosol)
   Genes: V3C99_001177 or V3C99_008910 or V3C99_019229

34. MAR00301, EC 6.2.1.3
   8,11-eicosadienoic acid + ATP + CoA → (8Z,11Z)-eicosadienoyl-CoA + AMP + PPi  (cytosol)
   Genes: V3C99_001177 or V3C99_008910 or V3C99_019229

35. MAR00305, EC 6.2.1.3
   ATP + CoA + mead acid → (5Z,8Z,11Z)-eicosatrienoyl-CoA + AMP + PPi  (cytosol)
   Genes: V3C99_001177 or V3C99_008910 or V3C99_019229

36. MAR00309, EC 6.2.1.3
   ATP + CoA + heneicosanoic acid → AMP + heneicosanoyl-CoA + PPi  (cytosol)
   Genes: V3C99_001177 or V3C99_008910 or V3C99_019229

37. MAR00313, EC 6.2.1.3
   ATP + behenic acid + CoA → AMP + docosanoyl-CoA + PPi  (cytosol)
   Genes: V3C99_001177 or V3C99_008910 or V3C99_019229

38. MAR00319, EC 6.2.1.3
   ATP + cis-erucic acid + CoA → (13Z)-docosenoyl-CoA + AMP + PPi  (cytosol)
   Genes: V3C99_001177 or V3C99_008910 or V3C99_019229

39. MAR00323, EC 6.2.1.3
   ATP + cis-cetoleic acid + CoA → (11Z)-docosenoyl-CoA + AMP + PPi  (cytosol)
   Genes: V3C99_001177 or V3C99_008910 or V3C99_019229

40. MAR00327, EC 6.2.1.3
   ATP + CoA + tricosanoic acid → AMP + PPi + tricosanoyl-CoA  (cytosol)
   Genes: V3C99_001177 or V3C99_008910 or V3C99_019229

41. MAR00331, EC 6.2.1.3
   ATP + CoA + lignocerate → AMP + PPi + tetracosanoyl-CoA  (cytosol)
   Genes: V3C99_001177 or V3C99_008910 or V3C99_019229

42. MAR00337, EC 6.2.1.3
   ATP + CoA + nervonic acid → (15Z)-tetracosenoyl-CoA + AMP + PPi  (cytosol)
   Genes: V3C99_001177 or V3C99_008910 or V3C99_019229

43. MAR00341, EC 6.2.1.3
   ATP + cerotic acid + CoA → AMP + hexacosanoyl-CoA + PPi  (cytosol)
   Genes: V3C99_001177 or V3C99_008910 or V3C99_019229

44. MAR00345, EC 6.2.1.3
   ATP + CoA + ximenic acid → AMP + hexacosenoyl-CoA + PPi  (cytosol)
   Genes: V3C99_001177 or V3C99_008910 or V3C99_019229

45. MAR00349, EC 6.2.1.3
   ATP + CoA + linolenate → AMP + linolenoyl-CoA + PPi  (cytosol)
   Genes: V3C99_001177 or V3C99_008910 or V3C99_019229

46. MAR00353, EC 6.2.1.3
   ATP + CoA + stearidonic acid → (6Z,9Z,12Z,15Z)-octadecatetraenoyl-CoA + AMP + PPi  (cytosol)
   Genes: V3C99_001177 or V3C99_008910 or V3C99_019229

47. MAR00357, EC 6.2.1.3
   ATP + CoA + omega-3-arachidonic acid → (8Z,11Z,14Z,17Z)-eicosatetraenoyl-CoA + AMP + PPi  (cytosol)
   Genes: V3C99_001177 or V3C99_008910 or V3C99_019229

48. MAR00361, EC 6.2.1.3
   ATP + CoA + EPA → (5Z,8Z,11Z,14Z,17Z)-eicosapentaenoyl-CoA + AMP + PPi  (cytosol)
   Genes: V3C99_001177 or V3C99_008910 or V3C99_019229
   Evidence: PMID 10479480, 9784915

49. MAR00365, EC 6.2.1.3
   ATP + CoA + DPA → (7Z,10Z,13Z,16Z,19Z)-docosapentaenoyl-CoA + AMP + PPi  (cytosol)
   Genes: V3C99_001177 or V3C99_008910 or V3C99_019229

50. MAR00369, EC 6.2.1.3
   (9Z,12Z,15Z,18Z,21Z)-TPA + ATP + CoA → (9Z,12Z,15Z,18Z,21Z)-tetracosapentaenoyl-CoA + AMP + PPi  (cytosol)
   Genes: V3C99_001177 or V3C99_008910 or V3C99_019229

51. MAR00373, EC 6.2.1.3
   (6Z,9Z,12Z,15Z,18Z,21Z)-THA + ATP + CoA → (6Z,9Z,12Z,15Z,18Z,21Z)-tetracosahexaenoyl-CoA + AMP + PPi  (cytosol)
   Genes: V3C99_001177 or V3C99_008910 or V3C99_019229
   Evidence: PMID 9784915

52. MAR00377, EC 6.2.1.3
   ATP + CoA + DHA → (4Z,7Z,10Z,13Z,16Z,19Z)-docosahexaenoyl-CoA + AMP + PPi  (cytosol)
   Genes: V3C99_001177 or V3C99_008910 or V3C99_019229

53. MAR00381, EC 6.2.1.3
   (11Z,14Z,17Z)-eicosatrienoic acid + ATP + CoA → (11Z,14Z,17Z)-eicosatrienoyl-CoA + AMP + PPi  (cytosol)
   Genes: V3C99_001177 or V3C99_008910 or V3C99_019229

54. MAR00385, EC 6.2.1.3
   13,16,19-docosatrienoic acid + ATP + CoA → 13,16,19-docosatrienoyl-CoA + AMP + PPi  (cytosol)
   Genes: V3C99_001177 or V3C99_008910 or V3C99_019229

55. MAR00389, EC 6.2.1.3
   10,13,16,19-docosatetraenoic acid + ATP + CoA → 10,13,16,19-docosatetraenoyl-CoA + AMP + PPi  (cytosol)
   Genes: V3C99_001177 or V3C99_008910 or V3C99_019229

56. MAR00393, EC 6.2.1.3
   12,15,18,21-tetracosatetraenoic acid + ATP + CoA → 12,15,18,21-tetracosatetraenoyl-CoA + AMP + PPi  (cytosol)
   Genes: V3C99_001177 or V3C99_008910 or V3C99_019229

57. MAR00397, EC 6.2.1.3
   ATP + CoA + linoleate → AMP + linoleoyl-CoA + PPi  (cytosol)
   Genes: V3C99_001177 or V3C99_008910 or V3C99_019229
   Evidence: PMID 8584017

58. MAR00401, EC 6.2.1.3
   ATP + CoA + gamma-linolenate → AMP + gamma-linolenoyl-CoA + PPi  (cytosol)
   Genes: V3C99_001177 or V3C99_008910 or V3C99_019229
   Evidence: PMID 8584017

59. MAR00405, EC 6.2.1.3
   ATP + CoA + dihomo-gamma-linolenate → AMP + dihomo-gamma-linolenoyl-CoA + PPi  (cytosol)
   Genes: V3C99_001177 or V3C99_008910 or V3C99_019229

60. Arachidonate:CoA ligase (AMP-forming), EC 6.2.1.3
   arachidonate + ATP + CoA → AMP + arachidonyl-CoA + PPi  (cytosol)
   Genes: V3C99_001177 or V3C99_008910 or V3C99_019229
   Evidence: PMID 8584017, 12525535, 11889465

61. MAR00413, EC 6.2.1.3
   adrenic acid + ATP + CoA → (7Z,10Z,13Z,16Z)-docosatetraenoyl-CoA + AMP + PPi  (cytosol)
   Genes: V3C99_001177 or V3C99_008910 or V3C99_019229

62. MAR00417, EC 6.2.1.3
   (9Z,12Z,15Z,18Z)-TTA + ATP + CoA → (9Z,12Z,15Z,18Z)-tetracosatetraenoyl-CoA + AMP + PPi  (cytosol)
   Genes: V3C99_001177 or V3C99_008910 or V3C99_019229

63. MAR00421, EC 6.2.1.3
   (6Z,9Z,12Z,15Z,18Z)-TPA + ATP + CoA → (6Z,9Z,12Z,15Z,18Z)-tetracosapentaenoyl-CoA + AMP + PPi  (cytosol)
   Genes: V3C99_001177 or V3C99_008910 or V3C99_019229
   Evidence: PMID 10479480, 9784915

64. MAR00425, EC 6.2.1.3
   (4Z,7Z,10Z,13Z,16Z)-DPA + ATP + CoA → (4Z,7Z,10Z,13Z,16Z)-docosapentaenoyl-CoA + AMP + PPi  (cytosol)
   Genes: V3C99_001177 or V3C99_008910 or V3C99_019229

65. MAR00429, EC 6.2.1.3
   (11Z,14Z)-eicosadienoic acid + ATP + CoA → (11Z,14Z)-eicosadienoyl-CoA + AMP + PPi  (cytosol)
   Genes: V3C99_001177 or V3C99_008910 or V3C99_019229

66. MAR00433, EC 6.2.1.3
   (13Z,16Z)-docosadienoic acid + ATP + CoA → (13Z,16Z)-docosadienoyl-CoA + AMP + PPi  (cytosol)
   Genes: V3C99_001177 or V3C99_008910 or V3C99_019229

67. MAR00437, EC 6.2.1.3
   10,13,16-docosatriynoic acid + ATP + CoA → 10,13,16-docosatrienoyl-CoA + AMP + PPi  (cytosol)
   Genes: V3C99_001177 or V3C99_008910 or V3C99_019229